Organism: Puccinia striiformis f. sp. tritici PST-78. Proteins placed by automatic annotation (unreviewed entries).

Sub-pathway: N-acetyl-alpha-D-glucosamine 1-phosphate from alpha-D-glucosamine 6-phosphate (route I)
Step 1 of 2: glucosamine-phosphate N-acetyltransferase (EC 2.3.1.4). Genes: PSTG_06560 (A0A0L0VMB5)
  D-glucosamine 6-phosphate + acetyl-CoA = N-acetyl-D-glucosamine 6-phosphate + CoA + H(+) [RHEA:10292]

Sub-pathway: alpha-D-glucosamine 6-phosphate from D-fructose 6-phosphate
Step 1 of 1: glutamine--fructose-6-phosphate transaminase (isomerizing) (EC 2.6.1.16). Genes: PSTG_13444 (A0A0L0V2H0)
  D-fructose 6-phosphate + L-glutamine = D-glucosamine 6-phosphate + L-glutamate [RHEA:13237]

Not placed at a step:
Other members. Genes: PSTG_00819 (A0A0L0W441)

Pathway: UDP-N-acetyl-alpha-D-glucosamine biosynthesis (nucleotide-sugar biosynthesis) in Puccinia striiformis f. sp. tritici PST-78.
